Tryptophan metabolism - Marinobacterium sediminicola
KEGG pathway msec00380
Organism: Marinobacterium sediminicola (Prokaryotes > Bacteria > other Gammaproteobacteria > Marinobacterium)
Genes are placed on KEGG's reference pathway by orthology. The organism may not use every step.
Class: Metabolism > Amino acid metabolism

Reactions:
  2-Aminomuconate semialdehyde => 2-Aminomuconate. 2-Aminomuconate semialdehyde + NAD+ + H2O <=> 2-Aminomuconate + H+ + NADH (R03889, EC 1.2.1.32). Catalysed by aminomuconate-semialdehyde/2-hydroxymuconate-6-semialdehyde dehydrogenase: LN244_11335.
  3-Hydroxyanthranilate => Cinnavalininate. 2 3-Hydroxyanthranilate + 4 Oxygen <=> Cinnavalininate + 2 Superoxide + 2 Hydrogen peroxide + 2 H+ (R02670, EC 1.11.1.21). Catalysed by catalase-peroxidase: katG (LN244_08635).
  Indole-3-acetaldehyde => Indole-3-acetate. Indole-3-acetaldehyde + NAD+ + H2O <=> Indole-3-acetate + NADH + H+ (R02678, EC 1.2.1.3). Catalysed by aldehyde dehydrogenase (NAD+): LN244_06375.
  3-Indoleacetonitrile => Indole-3-acetate. 3-Indoleacetonitrile + 2 H2O <=> Indole-3-acetate + Ammonia (R03093, EC 3.5.5.1). Catalysed by nitrilase: LN244_09855.
  2-Oxoadipate => Glutaryl-CoA. 2-Oxoadipate + CoA + NAD+ <=> Glutaryl-CoA + CO2 + NADH + H+ (R01933, EC 1.2.1.-). Catalysed by dihydrolipoyl dehydrogenase: lpdA (LN244_06930); 2-oxoglutarate dehydrogenase E2 component (dihydrolipoamide succinyltransferase): odhB (LN244_06925).
  Glutaryl-CoA => Crotonoyl-CoA. Glutaryl-CoA + Electron-transferring flavoprotein <=> Crotonoyl-CoA + Reduced electron-transferring flavoprotein + CO2 (R02488, EC 1.3.8.6). Catalysed by glutaryl-CoA dehydrogenase: LN244_10270.
  Crotonoyl-CoA => (S)-3-Hydroxybutanoyl-CoA. (S)-3-Hydroxybutanoyl-CoA <=> Crotonoyl-CoA + H2O (R03026, EC 4.2.1.17). Catalysed by enoyl-CoA hydratase: LN244_05000, LN244_08285; 3-hydroxyacyl-CoA dehydrogenase / enoyl-CoA hydratase / 3-hydroxybutyryl-CoA epimerase / enoyl-CoA isomerase: fadB (LN244_07680).
  (S)-3-Hydroxybutanoyl-CoA => Acetoacetyl-CoA. (S)-3-Hydroxybutanoyl-CoA + NAD+ <=> Acetoacetyl-CoA + NADH + H+ (R01975, EC 1.1.1.35). Catalysed by 3-hydroxyacyl-CoA dehydrogenase / enoyl-CoA hydratase / 3-hydroxybutyryl-CoA epimerase / enoyl-CoA isomerase: fadB.
  Acetoacetyl-CoA => Acetyl-CoA. 2 Acetyl-CoA <=> CoA + Acetoacetyl-CoA (R00238, EC 2.3.1.9). Catalysed by acetyl-CoA C-acetyltransferase: LN244_10255, LN244_12310, LN244_14600.
  5-Hydroxyindoleacetaldehyde => 5-Hydroxyindoleacetate. 5-Hydroxyindoleacetaldehyde + NAD+ + H2O <=> 5-Hydroxyindoleacetate + H+ + NADH (R04903, EC 1.2.1.3). Catalysed by aldehyde dehydrogenase (NAD+): LN244_06375.
